L-leucine biosynthesis in Sideroxydans lithotrophicus ES-1

Class: Amino-acid biosynthesis. Proteins placed by automatic annotation (unreviewed entries).

Sub-pathway: L-leucine from 3-methyl-2-oxobutanoate
Step 1 of 4: 2-isopropylmalate synthase (EC 2.3.3.13). Genes: leuA (Slit_0739, D5CNR5), leuA (Slit_2126, D5CUG7)
  3-methyl-2-oxobutanoate + acetyl-CoA + H2O = (2S)-2-isopropylmalate + CoA + H(+) [RHEA:21524]
Step 2 of 4: 3-isopropylmalate dehydratase (EC 4.2.1.33). Genes: leuD (Slit_2123, D5CUG4), leuC (Slit_2125, D5CUG6)
  (2R,3S)-3-isopropylmalate = (2S)-2-isopropylmalate [RHEA:32287]
Step 3 of 4: 3-isopropylmalate dehydrogenase (EC 1.1.1.85). Genes: leuB (Slit_2122, D5CUG3)
  (2R,3S)-3-isopropylmalate + NAD(+) = 4-methyl-2-oxopentanoate + CO2 + NADH [RHEA:32271]
Step 4 of 4: branched-chain-amino-acid transaminase (EC 2.6.1.42). Genes: ilvE (Slit_2098, D5CU14)
  L-valine + 2-oxoglutarate = 3-methyl-2-oxobutanoate + L-glutamate [RHEA:24813]
  L-leucine + 2-oxoglutarate = 4-methyl-2-oxopentanoate + L-glutamate [RHEA:18321]
  L-isoleucine + 2-oxoglutarate = (S)-3-methyl-2-oxopentanoate + L-glutamate [RHEA:24801]
